One subsystem of 1307443.5 (emmamglass/Bacterial_Pathogens_GENRE_Database), a genome-scale metabolic model of Fusobacterium hwasookii ChDC F206: 9 reactions and 8 genes.
The model file names no subsystems; reactions are grouped by the subsystem or pathway that their identifiers have in BiGG, VMH, KEGG or MetaCyc, so a group may be only a fragment of its pathway.
Gene identifiers with a prefix, such as fhw:RN87_00380, appear to be sequence matches in KEGG and can belong to other species.

- D-Lysine <=> 2,5-Diaminohexanoate in the cytosol. D-2,6-Diaminohexanoic acid 5,6-aminomutase (EC 5.4.3.4), encoded by fhw:RN87_00380 or fhw:RN87_00375.
- H2O + NAD + 2,5-Diaminohexanoate <=> 2-Amino-5-oxohexanoate + NADH + NH3 + H+ in the cytosol. 2,5-Diaminohexanoate:NAD+ oxidoreductase (deaminating) (EC 1.4.1.12), encoded by fhw:RN87_08680.
- H2O + NADP + 2,5-Diaminohexanoate <=> NADPH + NH3 + H+ + 2-Amino-5-oxohexanoate in the cytosol. 2,5-Diaminohexanoate:NADP+ oxidoreductase (deaminating) (EC 1.4.1.12), encoded by fhw:RN87_08680.
- L-Lysine <=> L-beta-Lysine in the cytosol. L-Lysine 2,3-aminomutase (EC 5.4.3.2), encoded by fhw:RN87_00395.
- L-beta-Lysine <=> (3S,5S)-3,5-Diaminocaproate in the cytosol. (3S)-3,6-Diaminohexanoate 5,6-aminomutase (EC 5.4.3.3), encoded by fhw:RN87_00380 or fhw:RN87_00375.
- H2O + NAD + (3S,5S)-3,5-Diaminocaproate <=> (S)-5-Amino-3-oxohexanoate + NADH + NH3 + H+ in the cytosol. L-erythro-3,5-diaminohexanoate:NAD+ oxidoreductase (deaminating) (EC 1.4.1.11), encoded by fpd:CTM68_06730.
- Acetyl-CoA + (S)-5-Amino-3-oxohexanoate <=> Acetoacetate + L-3-Aminobutyryl-CoA in the cytosol. rxn40325_c, no gene assigned.
- Acetoacetate + Butyryl-CoA <=> Butyrate + Acetoacetyl-CoA in the cytosol. Butanoyl-CoA:acetoacetate CoA-transferase (EC 2.8.3.9), encoded by fhw:RN87_00350 or fhw:RN87_00345.
- L-3-Aminobutyryl-CoA => NH3 + Crotonyl-CoA in the cytosol. L-3-Aminobutyryl-CoA ammonia-lyase (EC 4.3.1.14), encoded by fnu:FN1869.

Subsystem: Lysine degradation